Malonyl-CoA biosynthesis in Gilliamella intestini

Class: Lipid metabolism. Proteins placed by automatic annotation (unreviewed entries).

Sub-pathway: malonyl-CoA from acetyl-CoA
Step 1 of 1: biotin carboxylase (EC 6.3.4.14). Genes: GA0061080_100126 (A0A1C3YQL5)
  N(6)-biotinyl-L-lysyl-[protein] + hydrogencarbonate + ATP = N(6)-carboxybiotinyl-L-lysyl-[protein] + ADP + phosphate + H(+) [RHEA:13501]
Step 1 of 1: acetyl-CoA carboxytransferase (EC 2.1.3.15). Genes: accD (GA0061080_10297, A0A1C4C3C3), accA (GA0061080_104411, A0A1C4CNX1)
  N(6)-carboxybiotinyl-L-lysyl-[protein] + acetyl-CoA = N(6)-biotinyl-L-lysyl-[protein] + malonyl-CoA [RHEA:54728]
